# OBART04G23800 targets

Organism: Oryza barthii
Source: PlantRegMap
Method: promoter scan with the factor's binding motif, no further support

Genes with the motif in their promoter (605):
OBART07G12950, OBART09G20200, EPlOBAG00000002810, OBART01G21800, OBART01G01240, OBART07G00400, OBART07G20040, OBART03G16560, OBART01G38620, OBART02G16500, OBART05G08240, OBART08G14690, OBART11G23330, OBART02G21550, OBART11G16790, OBART01G02420, OBART03G31480, OBART01G01800, OBART04G16340, OBART11G04060, EPlOBAG00000001254, EPlOBAG00000002758, OBART12G18820, OBART06G17350, OBART02G22730,
OBART11G04520, OBART09G10780, OBART02G04050, OBART01G19370, EPlOBAG00000001179, OBART01G42480, OBART02G22460, OBART08G08690, OBART11G00250, OBART02G32510, OBART01G23450, OBART03G20200, OBART06G25510, OBART05G14660, OBART01G10620, OBART12G04670, OBART07G09720, OBART07G16940, OBART11G03230, EPlOBAG00000002748, OBART09G09260, OBART11G08360, OBART10G17460, OBART04G25820, OBART02G34190,
EPlOBAG00000002163, OBART12G13040, OBART05G24020, OBART01G03150, OBART04G21250, OBART01G21480, OBART04G22480, OBART07G26410, OBART08G23500, OBART03G25100, OBART11G05190, OBART12G03700, OBART04G17170, OBART11G20840, OBART06G24080, OBART03G05670, OBART05G02870, OBART01G20030, OBART08G01670, OBART03G26690, OBART03G16040, OBART12G20020, OBART05G11690, OBART02G20400, OBART05G17350,
OBART05G16230, OBART01G08970, OBART05G04470, OBART07G18700, OBART10G09470, OBART12G15900, OBART08G14720, OBART11G17000, OBART02G22130, OBART04G23420, OBART08G16980, OBART02G05860, OBART06G11230, OBART01G21470, OBART12G17040, OBART05G00070, OBART07G17470, OBART07G03270, OBART10G15110, OBART05G14030, OBART04G10190, OBART12G05990, OBART03G22060, OBART02G03010, OBART09G05690,
OBART11G21550, OBART05G19300, OBART08G04350, OBART02G11290, OBART02G12990, OBART01G36930, OBART06G12310, OBART09G08110, OBART08G04990, OBART10G05530, OBART01G15530, OBART08G02980, OBART08G19450, OBART05G14400, OBART11G17950, OBART01G12960, OBART08G00050, OBART11G06220, OBART10G12800, OBART11G11230, OBART01G00660, OBART10G11140, OBART07G13200, OBART11G11490, OBART03G26540,
OBART06G02330, OBART11G11680, OBART06G13980, OBART03G17990, OBART12G15680, OBART02G09520, OBART03G24370, OBART02G08250, OBART02G34870, OBART11G08680, OBART05G07230, OBART03G41640, EPlOBAG00000000323, OBART04G26880, OBART04G02700, OBART08G03450, OBART03G40940, OBART04G01730, OBART03G19800, OBART11G14410, OBART09G05080, OBART11G12260, OBART11G19360, OBART06G22390, OBART12G04630,
OBART11G18070, OBART08G22290, OBART06G08410, OBART03G01270, OBART03G34720, OBART03G20080, OBART04G19990, OBART05G17240, OBART12G16300, OBART01G32460, OBART01G39180, OBART12G17070, OBART01G03570, OBART06G00810, OBART02G33070, EPlOBAG00000000495, OBART06G18380, OBART05G04690, EPlOBAG00000002630, OBART10G02030, OBART06G02220, OBART11G05180, OBART01G13370, OBART02G05100, OBART02G01710,
OBART07G16810, OBART07G03350, OBART02G18900, EPlOBAG00000001511, OBART03G37200, OBART05G00800, OBART03G06330, OBART11G09080, OBART03G37960, EPlOBAG00000002157, OBART08G20820, OBART01G42400, OBART11G15290, OBART05G10750, OBART06G13970, OBART12G17710, OBART04G02230, OBART03G20170, EPlOBAG00000000670, OBART04G09660, OBART06G00550, OBART10G12600, OBART03G07230, OBART06G05160, OBART07G18690,
OBART04G12890, OBART02G21260, OBART07G01910, OBART03G07530, OBART03G08660, OBART10G09820, OBART08G22660, OBART08G18560, OBART07G23310, OBART04G04530, OBART12G12920, OBART01G34470, OBART11G06590, OBART10G17230, OBART07G23430, OBART05G22410, OBART02G00790, OBART02G15860, OBART08G12590, OBART05G01910, OBART02G28460, OBART08G23400, OBART01G34970, OBART01G34780, OBART12G01240,
OBART10G12810, OBART05G14500, OBART06G04880, OBART09G05250, OBART03G02400, EPlOBAG00000002416, OBART12G07160, OBART01G31540, OBART02G01420, OBART10G08020, OBART06G01410, OBART02G31800, OBART09G07500, OBART01G44840, OBART08G00080, EPlOBAG00000001449, OBART11G04880, OBART04G30850, OBART12G11550, OBART08G05770, OBART03G04000, EPlOBAG00000001544, OBART11G14920, OBART03G39000, OBART08G11140,
OBART05G04600, OBART07G23290, OBART10G02010, OBART10G01350, EPlOBAG00000002719, OBART03G25780, OBART09G03050, OBART07G18170, OBART05G14170, OBART04G24750, OBART01G44570, OBART02G17110, OBART04G13400, OBART01G29090, OBART05G17430, OBART01G10040, EPlOBAG00000002625, OBART08G14770, OBART03G37480, OBART01G33790, OBART01G42660, OBART02G35440, OBART02G22010, OBART03G16760, OBART11G11390,
OBART03G06550, OBART02G09640, OBART07G21220, OBART07G23470, OBART07G16200, OBART01G03000, OBART06G05200, OBART03G26780, OBART06G16410, OBART01G20730, OBART07G14840, OBART12G10570, OBART08G15140, OBART05G09400, OBART03G37520, OBART01G18000, OBART10G17280, OBART11G16530, OBART02G10450, EPlOBAG00000002385, OBART02G23460, OBART03G38390, OBART11G20740, OBART09G10790, OBART09G07220,
OBART07G14710, OBART06G08790, OBART03G32980, OBART12G02210, OBART09G14610, OBART02G07760, OBART08G05480, OBART04G00770, OBART02G25920, EPlOBAG00000001037, OBART04G17410, OBART03G30210, OBART01G44140, OBART09G11930, OBART12G19630, OBART07G05020, OBART03G19940, OBART04G22080, OBART01G40310, OBART06G01840, OBART01G36830, OBART05G09580, OBART06G09800, OBART01G44610, OBART05G09090,
OBART12G15560, OBART06G13520, OBART01G11980, OBART11G17480, OBART06G22870, OBART12G04660, OBART02G04010, OBART12G17260, OBART03G09960, OBART01G24680, OBART10G18070, OBART02G34340, OBART05G13330, OBART08G05020, OBART03G34730, OBART03G33100, OBART12G05380, OBART02G38020, OBART09G06600, OBART09G20190, OBART04G01680, OBART07G04010, OBART09G14890, NTH1, OBART01G20630,
OBART01G43300, OBART07G01840, OBART12G03510, OBART03G19230, EPlOBAG00000002505, OBART01G02630, EPlOBAG00000001425, OBART11G04450, OBART01G36860, OBART10G13460, OBART02G04390, OBART08G05570, OBART03G20400, OBART04G08550, OBART11G20210, OBART06G24460, OBART07G27210, OBART05G13350, OBART05G17200, OBART12G15230, OBART01G07310, OBART02G31810, OBART02G22090, OBART07G01070, EPlOBAG00000002629,
OBART05G25920, OBART03G39610, OBART06G24340, OBART03G26910, OBART01G08580, OBART03G01540, OBART02G13830, OBART04G24610, OBART03G07540, OBART10G11800, OBART02G28140, OBART02G34750, OBART02G06400, OBART05G01540, OBART09G04120, OBART01G05960, OBART08G04550, OBART05G15800, OBART03G29750, OBART01G30320, OBART05G06840, OBART12G18790, OBART01G21160, OBART06G05170, OBART08G05400,
OBART11G03710, OBART05G13370, OBART02G20690, OBART06G23170, OBART11G08990, OBART01G18770, OBART06G17380, OBART06G21930, OBART12G20220, OBART12G12320, OBART10G13530, OBART02G20510, OBART08G22280, OBART03G08650, OBART06G01830, OBART11G02600, OBART02G22160, OBART10G00060, OBART01G27310, OBART05G00670, OBART09G11000, EPlOBAG00000000011, OBART03G34190, OBART04G18320, OBART03G26340,
OBART12G17980, OBART12G13250, OBART11G01550, OBART07G01930, EPlOBAG00000002226, OBART01G42310, OBART03G20740, OBART05G16470, OBART03G37010, OBART08G01090, OBART03G05270, OBART11G14560, EPlOBAG00000002745, OBART06G05150, OBART02G09430, OBART06G13430, OBART02G11090, OBART09G00120, OBART02G37130, OBART04G08460, OBART10G18010, OBART05G04620, OBART03G03430, OBART05G25180, OBART03G07700,
OBART04G08990, OBART11G08340, OBART04G12860, EPlOBAG00000001041, OBART06G10680, OBART05G13110, OBART03G30830, OBART01G04260, OBART12G05060, OBART02G10630, OBART07G02710, OBART03G15730, OBART02G27700, OBART09G19840, OBART07G23910, OBART05G20060, OBART10G18570, OBART01G13490, OBART03G09190, OBART06G22970, OBART12G12480, OBART03G02020, OBART08G07860, EPlOBAG00000000143, OBART01G17830,
OBART06G09460, OBART05G16020, OBART12G01020, OBART07G03250, OBART08G04460, OBART04G21040, OBART11G06680, OBART05G14840, OBART01G14870, OBART07G04530, OBART11G20390, OBART04G23540, EPlOBAG00000002489, OBART07G18500, OBART12G20030, EPlOBAG00000002787, OBART12G17080, EPlOBAG00000000471, OBART12G02510, OBART09G10360, OBART07G07220, OBART02G37810, OBART05G17700, OBART04G25260, OBART06G25520,
OBART07G19780, OBART04G21880, OBART10G08700, OBART02G26710, EPlOBAG00000001379, OBART05G00680, OBART11G23480, OBART05G02780, OBART12G12300, OBART04G27770, OBART08G03560, OBART03G08390, OBART06G02230, OBART11G06740, OBART12G05870, OBART11G03650, OBART06G10720, OBART12G20180, OBART01G45830, OBART05G27320, OBART05G22400, OBART08G10660, OBART05G04440, EPlOBAG00000002577, OBART12G14540,
OBART12G20170, OBART02G24950, OBART09G07690, OBART02G23510, OBART11G18680, OBART09G16380, OBART10G01340, OBART04G25290, OBART04G07490, OBART07G05650, OBART01G23290, OBART03G38950, OBART02G21380, OBART11G19790, OBART04G27940, OBART11G08730, OBART06G03490, EPlOBAG00000002436, OBART11G21710, OBART03G36660, OBART01G35030, OBART03G41270, OBART08G20840, OBART10G17010, OBART08G20810,
OBART05G27510, OBART09G16160, OBART07G00420, EPlOBAG00000002688, OBART03G39960, OBART04G00320, OBART10G02230, OBART12G04180, OBART11G05410, OBART12G04740, OBART03G00700, OBART03G04950, OBART11G10770, OBART10G14260, OBART03G00070, OBART11G23010, OBART08G21900, OBART07G01940, OBART08G07880, OBART09G09360, OBART11G08050, OBART05G23160, OBART01G14140, OBART08G14270, OBART02G05070,
OBART01G42390, OBART07G23930, OBART06G15580, OBART01G11600, OBART01G09680, OBART11G16600, OBART02G33870, OBART11G16170, OBART03G34180, EPlOBAG00000000983, OBART01G37800, OBART07G15970, OBART09G19040, OBART04G17010, OBART10G06120, OBART03G32560, OBART04G07770, OBART07G07550, OBART08G02740, OBART08G11940, OBART11G16930, OBART02G07580, OBART12G13030, OBART01G03600, OBART03G00260,
EPlOBAG00000002799, OBART03G38610, OBART02G00150, OBART02G04450, OBART04G02760
